Phosphotransferase system (PTS) - Rhizorhabdus wittichii RW1
KEGG pathway swi02060
Organism: Rhizorhabdus wittichii RW1 (Prokaryotes > Bacteria > Alphaproteobacteria > Rhizorhabdus)
The steps and any description are KEGG's general ones. This genome's genes are matched to them by orthology.
Class: Environmental Information Processing > Membrane transport

The phosphoenolpyruvate (PEP)-dependent phosphotransferase system (PTS) is a major mechanism used by bacteria for uptake of carbohydrates, particularly hexoses, hexitols, and disaccharides, where the source of energy is from PEP. The PTS consists of two general components, enzyme I (EI) and histidine phosphocarrier protein (HPr), and of membrane-bound sugar specific permeases (enzymes II). Each enzyme II (EII) complex consists of one or two hydrophobic integral membrane domains (domains C and D) and two hydrophilic domains (domains A and B). EII complexes may exist as distinct proteins or as a single multidomain protein. The PTS catalyzes the uptake of carbohydrates and their conversion into their respective phosphoesters during transport. There are four successive phosphoryl transfers in the PTS. Initial autophosphorylation of EI, using PEP as a substrate, is followed by transfer of the phosphoryl group from EI to HPr. EIIA catalyzes the self-phosphoryl transfer from HPr after which the phosphoryl group is transferred to histidine or cysteine residues of EIIB. The sugar is transported through the membrane-bound EIIC and is phosphorylated by the appropriate sugar-specific EIIB.

## Interactions and regulation (reference wiring, genes placed by orthology)
Swit_0397 [ptsH] activates Swit_0398 [manXa] by phosphorylation.
Swit_0398 [manXa] is linked to D-Mannose 6-phosphate (relation type not given).
D-Mannose is linked to Swit_0398 [manXa] (relation type not given).
Nitrogen is linked to Swit_2826 [ptsN] (relation type not given).

## Genes
Swit_0397: Phosphotransferase system, phosphocarrier protein HPr [K02784]
Swit_0398: PTS system fructose subfamily IIA component [K02793; EC 2.7.1.191]
Swit_4505: PTSINtr with GAF domain, PtsP [K08484; EC 2.7.3.9]
Swit_2826: PTS IIA-like nitrogen-regulatory protein PtsN [K02806; EC 2.7.1.-]

## Compounds on the reference map, across all species
Pyruvate; D-Glucose; Ascorbate; Phosphoenolpyruvate; Sucrose; D-Glucose 6-phosphate; D-Fructose; D-Galactose; N-Acetyl-D-glucosamine; D-Mannose; Cellobiose; Maltose; Lactose; D-Mannose 6-phosphate; D-Glucosamine; D-Glucosamine 6-phosphate; N-Acetyl-D-glucosamine 6-phosphate; Mannitol; D-Mannitol 1-phosphate; alpha,alpha'-Trehalose 6-phosphate; Nitrogen; D-Sorbitol; alpha,alpha-Trehalose; D-Fructose 1-phosphate; Sorbitol 6-phosphate; D-Galactose 6-phosphate; N-Acetyl-D-galactosamine; Salicin; Sorbose; Chitobiose; Galactitol; D-Glucoside; D-Galactosamine; N-Acetylmuramate; Sorbose 1-phosphate; Maltose 6'-phosphate; 2-Amino-2-deoxy-D-gluconate; 6-Phospho-beta-D-glucosyl-(1,4)-D-glucose; Lactose 6'-phosphate; Arbutin; Arbutin 6-phosphate; Salicin 6-phosphate; Galactitol 1-phosphate; N-Acetyl-D-galactosamine 6-phosphate; D-Galactosamine 6-phosphate; 2-O-(alpha-D-Mannosyl)-D-glycerate; L-Ascorbate 6-phosphate; Fructoselysine; Fructoselysine 6-phosphate; Sucrose 6-phosphate; N-Acetylmuramic acid 6-phosphate; 2-O-(6-Phospho-alpha-mannosyl)-D-glycerate; D-Glucosaminate-6-phosphate; Glucoselysine; Glucoselysine-6-phosphate; N,N'-Diacetylchitobiose 6'-phosphate
